Proline biosynthesis V (from arginine)

Organism: Chondrus crispus
Source: Plant Reactome R-CCR-1119318; GO: L-proline biosynthetic process (GO:0055129)

Inferred computationally, by protein orthology, from the curated rice pathway; names of forms and residue numbers follow that pathway's proteins.

Part of: Amino acid biosynthesis

Steps, following the curated links (steps without a link are placed after those that make their inputs):

Reaction 1: ornithine carbamoyltransferase
L-Cit + Pi -> L-Orn + CAP
Takes place in: cytosol
Catalyst: CHC_T00005123001, ornithine carbamoyltransferase activity (EC 2.1.3.3)
Where:
  L-Cit = L-citrulline zwitterion
  L-Orn = L-ornithinium(1+)
  CAP = carbamoyl phosphate(2-)
Follows, from another pathway: Synthesis of L-Ornithine catalyzed by acetyltransferase (in Arginine biosynthesis)
Followed by: step 2
Leads on, in another pathway, to: ornithine aminotransferase (L-glutamate-5-semialdehyde to L-ornithine) (in Citrulline biosynthesis)

Reaction 2: ornithine aminotransferase
L-Orn + 2OG -> L-Glu5S + L-Glu
Takes place in: cytosol
Catalyst: CHC_T00002893001, L-ornithine transaminase activity (EC 2.6.1.13)
Where:
  2OG = 2-oxoglutarate(2-)
  L-Glu5S = L-glutamic 5-semialdehyde zwitterion
  L-Glu = L-glutamate(1-)
Follows, from another pathway: glutamate-5-semialdehyde dehydrogenase (in Citrulline biosynthesis)
Followed by: step 1
Leads on, in another pathway, to: ornithine carbamoyltransferase (L-ornithine to L-citrulline) (in Citrulline biosynthesis)

Reaction 3: pyrroline-5-carboxylate reductase
1PYR-5COOH + NAD(P)H + H+ -> L-Pro + NAD(P)+
Takes place in: cytosol
Catalyst: CHC_T00001376001, pyrroline-5-carboxylate reductase activity (EC 1.5.1.2)
Where:
  1PYR-5COOH = (S)-1-pyrroline-5-carboxylate
  NAD(P)H = any of NADH, NADPH
  L-Pro = L-proline zwitterion
  NAD(P)+ = any of NAD+, NADP+

Genes (3): CHC_T00001376001, CHC_T00002893001, CHC_T00005123001